Organism: Rattus norvegicus (translated from human by orthology)
Evidence: text mining, prediction, high-throughput screens or automatic expansion of pathway diagrams; not curated as such by hand

Text-mined or predicted regulation:
1. Transcription factors without a cited paper, each regulates transcription of [this gene product]: A0A8I5ZMQ8, E2f4, Ets1, Foxa1, Gata2, Spi1 [PAZAR, DoRothEA confidence D]

Target: A0A8I5Y6Z7
Identifier: A0A8I5Y6Z7